A KEGG organism pathway
Organism: Limosilactobacillus pontis (Prokaryotes > Bacteria > Bacilli > Limosilactobacillus)
Derived from the reference map by orthology, which does not show that the pathway is active here.

Reactions:
* UDP-N-acetyl-alpha-D-glucosamine => UDP-N-acetyl-3-(1-carboxyvinyl)-D-glucosamine. Phosphoenolpyruvate + UDP-N-acetyl-alpha-D-glucosamine <=> UDP-N-acetyl-3-(1-carboxyvinyl)-D-glucosamine + Orthophosphate (R00660, EC 2.5.1.7). Catalysed by UDP-N-acetylglucosamine 1-carboxyvinyltransferase: LP475_01300, murA (LP475_02535).
* UDP-N-acetyl-3-(1-carboxyvinyl)-D-glucosamine => UDP-N-acetylmuramate. UDP-N-acetylmuramate + NAD+ <=> UDP-N-acetyl-3-(1-carboxyvinyl)-D-glucosamine + NADH + H+ (R03191, EC 1.3.1.98). Catalysed by UDP-N-acetylmuramate dehydrogenase: murB (LP475_02220).
* UDP-N-acetylmuramate => UDP-N-acetylmuramoyl-L-alanine. ATP + UDP-N-acetylmuramate + L-Alanine <=> ADP + Orthophosphate + UDP-N-acetylmuramoyl-L-alanine (R03193, EC 6.3.2.8). Catalysed by UDP-N-acetylmuramate--alanine ligase: LP475_05850.
* UDP-N-acetylmuramoyl-L-alanine => UDP-N-acetylmuramoyl-L-alanyl-D-glutamate. ATP + UDP-N-acetylmuramoyl-L-alanine + D-Glutamate <=> ADP + Orthophosphate + UDP-N-acetylmuramoyl-L-alanyl-D-glutamate (R02783, EC 6.3.2.9). Catalysed by UDP-N-acetylmuramoylalanine--D-glutamate ligase: LP475_03130.
* UDP-N-acetylmuramoyl-L-alanyl-D-glutamate => UDP-N-acetylmuramoyl-L-alanyl-gamma-D-glutamyl-L-lysine. ATP + UDP-N-acetylmuramoyl-L-alanyl-D-glutamate + L-Lysine <=> ADP + Orthophosphate + UDP-N-acetylmuramoyl-L-alanyl-gamma-D-glutamyl-L-lysine (R02786, EC 6.3.2.7). Catalysed by UDP-N-acetylmuramoyl-L-alanyl-D-glutamate-L-lysine ligase: murE (LP475_08555).
* UDP-N-acetylmuramoyl-L-alanyl-gamma-D-glutamyl-L-lysine + D-Alanyl-D-alanine => UDPMurNAc(oyl-L-Ala-D-gamma-Glu-L-Lys-D-Ala-D-Ala). ATP + UDP-N-acetylmuramoyl-L-alanyl-gamma-D-glutamyl-L-lysine + D-Alanyl-D-alanine <=> ADP + Orthophosphate + UDPMurNAc(oyl-L-Ala-D-gamma-Glu-L-Lys-D-Ala-D-Ala) (R04573, EC 6.3.2.10). Catalysed by UDP-N-acetylmuramoyl-tripeptide--D-alanyl-D-alanine ligase: murF (LP475_01340).
* UDPMurNAc(oyl-L-Ala-D-gamma-Glu-L-Lys-D-Ala-D-Ala) + di-trans,poly-cis-Undecaprenyl phosphate => MurAc(oyl-L-Ala-D-gamma-Glu-L-Lys-D-Ala-D-Ala)-diphospho-undecaprenol. UDPMurNAc(oyl-L-Ala-D-gamma-Glu-L-Lys-D-Ala-D-Ala) + di-trans,poly-cis-Undecaprenyl phosphate <=> UMP + MurAc(oyl-L-Ala-D-gamma-Glu-L-Lys-D-Ala-D-Ala)-diphospho-undecaprenol (R05629, EC 2.7.8.13). Catalysed by phospho-N-acetylmuramoyl-pentapeptide-transferase: LP475_03125.
* MurAc(oyl-L-Ala-D-gamma-Glu-L-Lys-D-Ala-D-Ala)-diphospho-undecaprenol => Undecaprenyl-diphospho-N-acetylmuramoyl-(N-acetylglucosamine)-L-alanyl-gamma-D-glutamyl-L-lysyl-D-alanyl-D-alanine. MurAc(oyl-L-Ala-D-gamma-Glu-L-Lys-D-Ala-D-Ala)-diphospho-undecaprenol + UDP-N-acetyl-alpha-D-glucosamine <=> Undecaprenyl-diphospho-N-acetylmuramoyl-(N-acetylglucosamine)-L-alanyl-gamma-D-glutamyl-L-lysyl-D-alanyl-D-alanine + UDP (R05662, EC 2.4.1.227). Catalysed by UDP-N-acetylglucosamine--N-acetylmuramyl-(pentapeptide) pyrophosphoryl-undecaprenol N-acetylglucosamine transferase: murG (LP475_03135).
* Undecaprenyl-diphospho-N-acetylmuramoyl-(N-acetylglucosamine)-L-alanyl-gamma-D-glutamyl-L-lysyl-D-alanyl-D-alanine => Undecaprenyl-diphospho-N-acetylmuramoyl-(N-acetylglucosamine)-L-alanyl-D-isoglutaminyl-L-lysyl-D-alanyl-D-alanine. ATP + Undecaprenyl-diphospho-N-acetylmuramoyl-(N-acetylglucosamine)-L-alanyl-gamma-D-glutamyl-L-lysyl-D-alanyl-D-alanine + Ammonia <=> ADP + Orthophosphate + Undecaprenyl-diphospho-N-acetylmuramoyl-(N-acetylglucosamine)-L-alanyl-D-isoglutaminyl-L-lysyl-D-alanyl-D-alanine (R05030, EC 6.3.5.13). Catalysed by lipid II isoglutaminyl synthase (glutamine-hydrolysing): LP475_02445; lipid II isoglutaminyl synthase (glutamine-hydrolysing): LP475_02450.
* UDP-N-acetylmuramoyl-L-alanyl-gamma-D-glutamyl-meso-2,6-diaminopimelate + D-Alanyl-D-alanine => UDP-N-acetylmuramoyl-L-alanyl-D-glutamyl-6-carboxy-L-lysyl-D-alanyl-D-alanine. ATP + UDP-N-acetylmuramoyl-L-alanyl-gamma-D-glutamyl-meso-2,6-diaminopimelate + D-Alanyl-D-alanine <=> ADP + Orthophosphate + UDP-N-acetylmuramoyl-L-alanyl-D-glutamyl-6-carboxy-L-lysyl-D-alanyl-D-alanine (R04617, EC 6.3.2.10). Catalysed by UDP-N-acetylmuramoyl-tripeptide--D-alanyl-D-alanine ligase: murF.
* UDP-N-acetylmuramoyl-L-alanyl-D-glutamyl-6-carboxy-L-lysyl-D-alanyl-D-alanine + di-trans,poly-cis-Undecaprenyl phosphate => Undecaprenyl-diphospho-N-acetylmuramoyl-L-alanyl-D-glutamyl-meso-2,6-diaminopimeloyl-D-alanyl-D-alanine. UDP-N-acetylmuramoyl-L-alanyl-D-glutamyl-6-carboxy-L-lysyl-D-alanyl-D-alanine + di-trans,poly-cis-Undecaprenyl phosphate <=> UMP + Undecaprenyl-diphospho-N-acetylmuramoyl-L-alanyl-D-glutamyl-meso-2,6-diaminopimeloyl-D-alanyl-D-alanine (R05630, EC 2.7.8.13). Catalysed by phospho-N-acetylmuramoyl-pentapeptide-transferase: LP475_03125.
* Undecaprenyl-diphospho-N-acetylmuramoyl-L-alanyl-D-glutamyl-meso-2,6-diaminopimeloyl-D-alanyl-D-alanine => Undecaprenyl-diphospho-N-acetylmuramoyl-(N-acetylglucosamine)-L-alanyl-D-glutamyl-meso-2,6-diaminopimeloyl-D-alanyl-D-alanine. Undecaprenyl-diphospho-N-acetylmuramoyl-L-alanyl-D-glutamyl-meso-2,6-diaminopimeloyl-D-alanyl-D-alanine + UDP-N-acetyl-alpha-D-glucosamine <=> Undecaprenyl-diphospho-N-acetylmuramoyl-(N-acetylglucosamine)-L-alanyl-D-glutamyl-meso-2,6-diaminopimeloyl-D-alanyl-D-alanine + UDP (R05032, EC 2.4.1.227). Catalysed by UDP-N-acetylglucosamine--N-acetylmuramyl-(pentapeptide) pyrophosphoryl-undecaprenol N-acetylglucosamine transferase: murG.
* UDP-N-acetyl-3-(1-carboxyvinyl)-D-glucosamine => UDP-N-acetylmuramate. UDP-N-acetylmuramate + NADP+ <=> UDP-N-acetyl-3-(1-carboxyvinyl)-D-glucosamine + NADPH + H+ (R03192, EC 1.3.1.98). Catalysed by UDP-N-acetylmuramate dehydrogenase: murB.
* D-Alanine <=> D-Alanyl-D-alanine. ATP + 2 D-Alanine <=> ADP + Orthophosphate + D-Alanyl-D-alanine (R01150, EC 6.3.2.4). Catalysed by D-alanine-D-alanine ligase: LP475_02565.
* di-trans,poly-cis-Undecaprenol => di-trans,poly-cis-Undecaprenyl phosphate. ATP + di-trans,poly-cis-Undecaprenol <=> ADP + di-trans,poly-cis-Undecaprenyl phosphate (R05626, EC 2.7.1.66). Catalysed by undecaprenol kinase: LP475_03730.
* trans,trans-Farnesyl diphosphate => di-trans,poly-cis-Undecaprenyl diphosphate. trans,trans-Farnesyl diphosphate + 8 Isopentenyl diphosphate <=> di-trans,poly-cis-Undecaprenyl diphosphate + 8 Diphosphate (R06447, EC 2.5.1.31). Catalysed by undecaprenyl diphosphate synthase: LP475_03535.

Other genes on the map:
* LP475_04855: PBP1A family penicillin-binding protein [K05366; EC 2.4.99.28, 3.4.16.4]
* LP475_05905: PBP1A family penicillin-binding protein [K12555; EC 2.4.99.28, 3.4.16.4]
* LP475_03120: PASTA domain-containing protein [K08724]
* LP475_05655: penicillin-binding protein 2 [K21465]
* LP475_07070: serine hydrolase [K07258; EC 3.4.16.4]

Name of this pathway: Peptidoglycan biosynthesis - Limosilactobacillus pontis
KEGG pathway lpon00550
Class: Metabolism > Glycan biosynthesis and metabolism
